# Lipid metabolism > sphingolipid biosynthesis > serine C-palmitoyltransferase complex

Organism: Ananas comosus
Source: MapMan bin assignment (PLAZA 5.0)

Lipid metabolism > sphingolipid biosynthesis > serine C-palmitoyltransferase complex > catalytic subunit LCB1 (2):
Aco017742 LOC109728891

Lipid metabolism > sphingolipid biosynthesis > serine C-palmitoyltransferase complex > catalytic subunit LCB2 (2):
Aco003614, Aco017820

Lipid metabolism > sphingolipid biosynthesis > serine C-palmitoyltransferase complex > small regulatory subunit ssSPT (2):
Aco013946, Aco010090

Identifier: 5.4.1
Parent bin: Lipid metabolism > sphingolipid biosynthesis
Child terms with annotated genes: Lipid metabolism > sphingolipid biosynthesis > serine C-palmitoyltransferase complex > catalytic subunit LCB1 (2); Lipid metabolism > sphingolipid biosynthesis > serine C-palmitoyltransferase complex > catalytic subunit LCB2 (2); Lipid metabolism > sphingolipid biosynthesis > serine C-palmitoyltransferase complex > small regulatory subunit ssSPT (2)
